# Fructose and mannose metabolism - Bacteroides thetaiotaomicron VPI-5482
KEGG pathway bth00051
Organism: Bacteroides thetaiotaomicron VPI-5482 (Prokaryotes > Bacteria > Bacteroidota > Bacteroides)
Projected from a reference pathway through KEGG orthologs, so not all of it need apply to this organism.
Class: Metabolism > Carbohydrate metabolism

[GDP-Man biosynthesis, Man => GDP-Man (module M01015, complete in this genome)]
(1) D-Mannose => D-Mannose 6-phosphate. ATP + D-Mannose <=> ADP + D-Mannose 6-phosphate (R01326, EC 2.7.1.1). Catalysed by hexokinase: BT_2430.
(2) D-Mannose 6-phosphate <=> D-Mannose 1-phosphate (R01818, EC 5.4.2.8). Catalysed by phosphomannomutase: BT_3950.
(3) D-Mannose 1-phosphate => GDP-mannose. GTP + D-Mannose 1-phosphate <=> Diphosphate + GDP-mannose (R00885, EC 2.7.7.13). Catalysed by mannose-1-phosphate guanylyltransferase: BT_0558, BT_2781.

[GDP-L-Fuc biosynthesis, GDP-Man => GDP-L-Fuc (module M01016, complete in this genome)]
(1) GDP-mannose => GDP-4-dehydro-6-deoxy-D-mannose. GDP-mannose <=> GDP-4-dehydro-6-deoxy-D-mannose + H2O (R00888, EC 4.2.1.47). Catalysed by GDPmannose 4,6-dehydratase: BT_1224.
(2) GDP-4-dehydro-6-deoxy-D-mannose => GDP-L-fucose. GDP-L-fucose + NADP+ <=> GDP-4-dehydro-6-deoxy-D-mannose + NADPH + H+ (R05692, EC 1.1.1.271). Catalysed by GDP-L-fucose synthase: BT_1225.

[Further reactions]
  D-Fructose 6-phosphate <=> D-Mannose 6-phosphate. D-Mannose 6-phosphate <=> D-Fructose 6-phosphate (R00772, EC 5.3.1.8). Catalysed by mannose-6-phosphate isomerase: BT_0373.
  D-Fructose => D-Fructose 6-phosphate. ATP + D-Fructose <=> ADP + D-Fructose 6-phosphate (R00760, EC 2.7.1.1, 2.7.1.4). Catalysed by hexokinase: BT_2430; fructokinase: BT_1757, BT_3305.
  D-Fructose 6-phosphate => D-Fructose 1,6-bisphosphate. ATP + D-Fructose 6-phosphate <=> ADP + D-Fructose 1,6-bisphosphate (R00756, EC 2.7.1.11). Catalysed by 6-phosphofructokinase 1: BT_1102, BT_2062; ATP-dependent phosphofructokinase / diphosphate-dependent phosphofructokinase: BT_3356.
  D-Fructose 1,6-bisphosphate => D-Fructose 6-phosphate. D-Fructose 1,6-bisphosphate + H2O <=> D-Fructose 6-phosphate + Orthophosphate (R00762, EC 3.1.3.11). Catalysed by fructose-1,6-bisphosphatase III: BT_1228.
  D-Fructose 6-phosphate <=> D-Fructose 1,6-bisphosphate. Diphosphate + D-Fructose 6-phosphate <=> Orthophosphate + D-Fructose 1,6-bisphosphate (R00764, EC 2.7.1.90). Catalysed by diphosphate-dependent phosphofructokinase: BT_0307; ATP-dependent phosphofructokinase / diphosphate-dependent phosphofructokinase: BT_3356.
  D-Fructose 1,6-bisphosphate <=> D-Glyceraldehyde 3-phosphate. D-Fructose 1,6-bisphosphate <=> Glycerone phosphate + D-Glyceraldehyde 3-phosphate (R01068, EC 4.1.2.13). Catalysed by fructose-bisphosphate aldolase, class II: BT_1691; fructose-bisphosphate aldolase, class I: BT_1106, BT_1659.
  D-Glyceraldehyde 3-phosphate <=> Glycerone phosphate (R01015, EC 5.3.1.1). Catalysed by triosephosphate isomerase (TIM): BT_3929.
  D-Fructose 1-phosphate <=> Glycerone phosphate + D-Glyceraldehyde (R02568, EC 4.1.2.13). Catalysed by fructose-bisphosphate aldolase, class II: BT_1691; fructose-bisphosphate aldolase, class I: BT_1106, BT_1659.
  Fructan => D-Fructose. Fructan(n+1) + H2O <=> D-Fructose + Fructan(n) (R00879, EC 3.2.1.80). Catalysed by fructan beta-fructosidase: BT_1759, BT_1765.
  L-Rhamnose <=> L-Rhamnulose (R02437, EC 5.3.1.14). Catalysed by L-rhamnose isomerase: BT_3764.
  L-Rhamnulose => L-Rhamnulose 1-phosphate. ATP + L-Rhamnulose <=> ADP + L-Rhamnulose 1-phosphate (R03014, EC 2.7.1.5). Catalysed by rhamnulokinase: BT_1275, BT_3763.
  L-Rhamnulose 1-phosphate => (S)-Lactaldehyde + Glycerone phosphate. L-Rhamnulose 1-phosphate <=> Glycerone phosphate + (S)-Lactaldehyde (R02263, EC 4.1.2.19). Catalysed by rhamnulose-1-phosphate aldolase: BT_3766.
  alpha-D-Glucose <=> D-Fructose (R00878, EC 5.3.1.5). Catalysed by xylose isomerase: BT_0793.
  L-Fucose <=> L-Fuculose (R03163, EC 5.3.1.25, 5.3.1.3). Catalysed by L-fucose/D-arabinose isomerase: BT_1273.
  D-Allose 6-phosphate <=> D-Allulose 6-phosphate (R09030, EC 5.3.1.6). Catalysed by ribose 5-phosphate isomerase B: BT_0346.

[Other genes on the map]
  BT_1276: Rhamnose mutarotase [K29028; EC 5.1.3.29]
  BT_3666: conserved hypothetical protein [K29028; EC 5.1.3.29]

[Compounds on the reference map, across all species]
D-Fructose 6-phosphate; D-Fructose; GDP-mannose; Glycerone phosphate; D-Glyceraldehyde 3-phosphate; D-Mannose; (S)-Lactate; L-Sorbose; alpha-D-Glucose; D-Mannose 6-phosphate; GDP-L-fucose; D-Fructose 1,6-bisphosphate; Mannitol; (S)-Lactaldehyde; Mannan; L-Rhamnose; D-Glyceraldehyde; D-Mannose 1-phosphate; D-Mannitol 1-phosphate; beta-D-Fructose 2,6-bisphosphate; D-Sorbitol; L-Rhamnulose; GDP-D-mannuronate; L-Fucose; D-Fructose 1-phosphate; Sorbitol 6-phosphate; L-Fuculose 1-phosphate; L-Rhamnulose 1-phosphate; GDP-4-dehydro-6-deoxy-D-mannose; Fructan; D-Allose; L-Fuconate; L-Fuculose; (Alginate)n; L-Rhamnonate; L-Rhamnofuranose; 1,4-beta-D-Mannan; Sorbose 1-phosphate; D-Allose 6-phosphate; GDP-6-deoxy-D-talose; L-Fucose 1-phosphate; L-Rhamnono-1,4-lactone; GDP-6-deoxy-D-mannose; beta-D-Fructose 2-phosphate; 2-Dehydro-3-deoxy-L-fuconate; 2-Dehydro-3-deoxy-L-rhamnonate; (beta-D-Mannuronate)n; Oligouronide with 4-deoxy-alpha-L-erythro-hex-4-enopyranuronosyl group; ADP-mannose; 2-(alpha-D-Mannosyl)-3-phosphoglycerate; 2-O-(alpha-D-Mannosyl)-D-glycerate; L-Fucono-1,5-lactone; D-Allulose 6-phosphate; 2,4-Diketo-3-deoxy-L-fuconate; beta-L-Fucopyranose

[Modules complete in this genome]
  GDP-L-Fuc biosynthesis, GDP-Man => GDP-L-Fuc (M01016)
  GDP-Man biosynthesis, Man => GDP-Man (M01015)
  GDP-Man biosynthesis, Fru-6P => GDP-Man (M01000)

[Related pathways]
  Glycolysis / Gluconeogenesis; Galactose metabolism; Ascorbate and aldarate metabolism; Amino sugar and nucleotide sugar metabolism; Pyruvate metabolism
